Menaquinone biosynthesis in Halomonas ventosae

Class: Quinol/quinone metabolism. Proteins placed by automatic annotation (unreviewed entries).

Sub-pathway: menaquinol from 1,4-dihydroxy-2-naphthoate
Step 2 of 2: demethylmenaquinone methyltransferase (EC 2.1.1.163); 2-methoxy-6-polyprenyl-1,4-benzoquinol methylase (EC 2.1.1.201). Genes: ubiE (BCL64_111129, A0A2T0VKV8), ubiE (DFO68_1128, A0A4R6HDH0)
  a 2-demethylmenaquinol + S-adenosyl-L-methionine = a menaquinol + S-adenosyl-L-homocysteine + H(+) [RHEA:42640]
  a 2-methoxy-6-(all-trans-polyprenyl)benzene-1,4-diol + S-adenosyl-L-methionine = a 5-methoxy-2-methyl-3-(all-trans-polyprenyl)benzene-1,4-diol + S-adenosyl-L-homocysteine + H(+) [RHEA:28286]

Not placed at a step:
Other members. Genes: BCL64_1047 (A0A2T0VPF2), DFO68_11447 (A0A4V6PRW5)
